Organism: Marinicauda salina. Proteins placed by automatic annotation (unreviewed entries).

Sub-pathway: phenylpyruvate from prephenate
Step 1 of 1: prephenate dehydratase (EC 4.2.1.51); chorismate mutase (EC 5.4.99.5). Genes: DDZ18_06155 (A0A2U2BTC7)
  prephenate + H(+) = 3-phenylpyruvate + CO2 + H2O [RHEA:21648]
  chorismate = prephenate [RHEA:13897]

Pathway: L-phenylalanine biosynthesis (amino-acid biosynthesis) in Marinicauda salina.
